# RNA biosynthesis > RNA polymerase II-dependent transcription > transcription co-activation > SAGA complex > DUB histone deubiquitinating module

Organism: Oryza alta
Source: MapMan bin assignment (PLAZA 5.0)

RNA biosynthesis > RNA polymerase II-dependent transcription > transcription co-activation > SAGA complex > DUB histone deubiquitinating module > component SGF11 (2):
- GWHGAZTO034293
- GWHGAZTO083204

RNA biosynthesis > RNA polymerase II-dependent transcription > transcription co-activation > SAGA complex > DUB histone deubiquitinating module > component UBP22 (2):
GWHGAZTO031785 GWHGAZTO045772

RNA biosynthesis > RNA polymerase II-dependent transcription > transcription co-activation > SAGA complex > DUB histone deubiquitinating module > component SUS1/ENY2 (2):
- GWHGAZTO006662
- GWHGAZTO058973

Identifier: 15.3.4.3.2
Parent bin: RNA biosynthesis > RNA polymerase II-dependent transcription > transcription co-activation > SAGA complex
Child terms with annotated genes: RNA biosynthesis > RNA polymerase II-dependent transcription > transcription co-activation > SAGA complex > DUB histone deubiquitinating module > component SGF11 (2); RNA biosynthesis > RNA polymerase II-dependent transcription > transcription co-activation > SAGA complex > DUB histone deubiquitinating module > component UBP22 (2); RNA biosynthesis > RNA polymerase II-dependent transcription > transcription co-activation > SAGA complex > DUB histone deubiquitinating module > component SUS1/ENY2 (2)
